Sstr4
Organism: Rattus norvegicus (translated from human by orthology)
Identifier: P30937
Protein name: Somatostatin receptor type 4

Regulation collected from pathway and interaction resources:
Sst (Somatostatin) activates Sstr4 [CellChatDB, CellPhoneDB, CellTalkDB, Fantom5, Guide2Pharma, HINT, HPMR, HPRD, Ramilowski2015, SIGNOR, STRING, Wang, connectomeDB2020, iTALK, scConnect; PMID 9784130, 10598788, 11520208, 15333679, 7988476, 8100352, 8769372, 9600011, 9650799, 9724791, 35739238, 10433861]